G1/S transition

Organism: Digitaria exilis
Source: Plant Reactome R-DEX-9640887

Inferred computationally, by protein orthology, from the curated rice pathway; names of forms and residue numbers follow that pathway's proteins.

Parent pathway: Mitosis
Sub-pathways:
- Assembly of pre-replication complex (followed by: Activation of pre-replication complex)
- Activation of pre-replication complex

Steps in order:

Step 1. Activation of E2F:DP complex
Reaction: DP:E2F:RBR -> DP:E2F + Phospho-RBR
Location: nucleoplasm
Enzyme or catalyst: Phospho-CDKA:CycD, cyclin-dependent protein serine/threonine kinase activity (EC 2.7.11.22)
Where:
  DP:E2F:RBR = complex of Homologues of DP transcription factor, E2F, RBR
  Homologues of DP transcription factor = any of Dexi5B01G0023560, Dexi5A01G0023290
  E2F = any of Homologues of E2F1, Homologues of E2F2, Homologues of E2F3
  Homologues of E2F1 = any of Dexi1A01G0016240, Dexi1B01G0015140
  Homologues of E2F2 = any of Dexi3A01G0003570, DexiUA01G0018210, Dexi3B01G0003590
  Homologues of E2F3 = any of Dexi7B01G0000920, Dexi7A01G0000200
  RBR = any of Homologues of RBR1, Homologues of RBR2
  Homologues of RBR1 = any of Dexi6A01G0019770, Dexi6B01G0018790
  Homologues of RBR2 = any of Dexi8B01G0010340, Dexi8A01G0011330
  DP:E2F = complex of Homologues of DP transcription factor, E2F
  Phospho-RBR = any of Homologues of Phospho-RBR1, Homologues of Phospho-RBR2
  Homologues of Phospho-RBR1 = any of phospho-Dexi6A01G0019770, phospho-Dexi6B01G0018790
  phospho-Dexi6A01G0019770: with phosphorylated residue
  phospho-Dexi6B01G0018790: with phosphorylated residue
  Homologues of Phospho-RBR2 = any of phospho-Dexi8B01G0010340, phospho-Dexi8A01G0011330
  phospho-Dexi8B01G0010340: with phosphorylated residue
  phospho-Dexi8A01G0011330: with phosphorylated residue
  Phospho-CDKA:CycD = complex of CycD, Homologues of Phospho-CDKA-2
  CycD = any of Homologues of CycD2-1, Homologues of CycD3-2, Homologues of CycD4-1, Homologues of CycD4-2
  Homologues of CycD2-1 = any of Dexi2B01G0015620, Dexi2A01G0016580
  Homologues of CycD3-2 = any of Dexi2A01G0013030, Dexi2B01G0012170, DexiUA01G0007330, DexiUA01G0007290
  Homologues of CycD4-1 = any of Dexi2A01G0020090, Dexi2B01G0018890
  Homologues of CycD4-2 = any of Dexi6A01G0016230, Dexi6B01G0014930
  Homologues of Phospho-CDKA-2 = any of phospho-Dexi1B01G0002030, phospho-Dexi1A01G0001970
  phospho-Dexi1B01G0002030: with phosphorylated residue
  phospho-Dexi1A01G0001970: with phosphorylated residue

Members (sub-pathways included) (69): Dexi1A01G0001970, Dexi1A01G0016240, Dexi1A01G0017360, Dexi1A01G0030250, Dexi1B01G0002030, Dexi1B01G0015140, Dexi1B01G0029140, Dexi2A01G0013030, Dexi2A01G0016580, Dexi2A01G0020090, Dexi2A01G0024490, Dexi2A01G0034040, Dexi2B01G0012170, Dexi2B01G0012930, Dexi2B01G0015620, Dexi2B01G0018890, Dexi2B01G0023210, Dexi2B01G0032790, Dexi3A01G0001430, Dexi3A01G0003570, Dexi3A01G0006960, Dexi3A01G0008600, Dexi3A01G0021060, Dexi3A01G0032340, Dexi3B01G0001560, Dexi3B01G0003590, Dexi3B01G0006950, Dexi3B01G0008770, Dexi3B01G0021620, Dexi3B01G0033830, Dexi4A01G0006430, Dexi4B01G0004370, Dexi5A01G0011080, Dexi5A01G0011170, Dexi5A01G0017040, Dexi5A01G0023290, Dexi5A01G0023640, Dexi5A01G0032950, Dexi5B01G0005200, Dexi5B01G0011450, Dexi5B01G0017380, Dexi5B01G0023560, Dexi5B01G0023840, Dexi5B01G0033090, Dexi6A01G0016230, Dexi6A01G0019770, Dexi6B01G0014930, Dexi6B01G0018790, Dexi7A01G0000200, Dexi7B01G0000920, Dexi8A01G0001450, Dexi8A01G0010050, Dexi8A01G0011330, Dexi8B01G0001330, Dexi8B01G0009000, Dexi8B01G0010340, Dexi9A01G0007990, Dexi9A01G0038030, Dexi9A01G0043050, Dexi9A01G0044940, Dexi9B01G0007560, Dexi9B01G0023400, Dexi9B01G0036960, Dexi9B01G0044270, DexiUA01G0007290, DexiUA01G0007330, DexiUA01G0011630, DexiUA01G0018210, DexiUA01G0024390